Carbohydrate-active enzymes of one genome, by CAZy family (locus or protein name [GenBank protein]).
Glycoside Hydrolases (GH) in 102 proteins; GlycosylTransferases (GT) in 85 proteins; Carbohydrate Esterases (CE) in 11 proteins; Auxiliary Activitys (AA) in 2 proteins; Carbohydrate-Binding Modules (CBM) in 36 proteins

GH1
  Q2K19_18895 [WKT96291.1]
  Q2K19_21635 [WKT96793.1]
  Q2K19_02300 [WKT99363.1]
  Q2K19_28290 [WKT98026.1]
  Q2K19_01355 [WKT99193.1]
GH2
  Q2K19_26555 [WKT97705.1]
  Q2K19_01345 [WKT99191.1]
GH3
  Q2K19_18810 [WKT96276.1]
  Q2K19_29050 [WKT98171.1]
  Q2K19_30580 [WKT98450.1]
  Q2K19_00150 [WKT98968.1]
  Q2K19_04445 [WKT99752.1]
  Q2K19_28680 [WKT98102.1]
  Q2K19_22395 [WKT96920.1]
GH4
  Q2K19_01360 [WKT99194.1]
GH6
  Q2K19_22890 [WKT97010.1]
GH13
  Q2K19_17030 [WKU02224.1]
  Q2K19_24625 [WKT97335.1]
  Q2K19_07285 [WKU00280.1]
  Q2K19_26505 [WKT97695.1]
  Q2K19_00775 [WKT99084.1]
  Q2K19_18685 [WKT96252.1]
  Q2K19_16465 [WKU01949.1]
  Q2K19_29855 (TreY) [WKT98314.1]
GH13+CBM41+CBM41+CBM48+GH13
  Q2K19_21200 (PulA) [WKT96712.1]
GH15
  Q2K19_00345 [WKT99003.1]
  Q2K19_22990 [WKT97030.1]
  Q2K19_23075 [WKT97047.1]
  Q2K19_17440 (OtsB) [WKU02229.1]
  Q2K19_30495 [WKT98434.1]
  Q2K19_28920 [WKT98146.1]
GH16
  Q2K19_32930 [WKT98879.1]
GH16+CBM6
  Q2K19_16445 [WKU02214.1]
GH18
  Q2K19_26545 [WKT97703.1]
GH20
  Q2K19_26550 [WKT97704.1]
  Q2K19_18305 [WKU02245.1]
GH25
  Q2K19_23425 [WKT97108.1]
  Q2K19_06920 [WKU00214.1]
GH26
  Q2K19_16155 [WKU01894.1]
  Q2K19_01205 [WKT99164.1]
  Q2K19_01210 [WKT99165.1]
  Q2K19_22680 [WKT96972.1]
  Q2K19_01215 [WKT99166.1]
GH30+CBM13
  Q2K19_28295 [WKT98027.1]
GH30+CBM32
  Q2K19_29045 [WKT98170.1]
GH32+CBM66
  Q2K19_24860 [WKT97381.1]
GH36
  Q2K19_02030 [WKT99319.1]
GH38
  Q2K19_01340 [WKT99190.1]
  Q2K19_28500 [WKT98066.1]
GH42
  Q2K19_02010 [WKT99315.1]
GH43
  Q2K19_14125 [WKU01520.1]
GH43+CBM91
  Q2K19_29400 [WKT98231.1]
GH51
  Q2K19_14145 [WKU02185.1]
GH55
  Q2K19_07980 [WKU00405.1]
GH63
  Q2K19_30290 [WKT98395.1]
GH64+CBM13
  Q2K19_24880 [WKT97385.1]
GH65
  Q2K19_24590 [WKT97328.1]
  Q2K19_08610 [WKU00526.1]
GH84+CBM32+CBM32
  Q2K19_22385 [WKT96918.1]
GH87
  Q2K19_24600 [WKT97330.1]
GH114
  Q2K19_03875 [WKT99650.1]
GH130
  Q2K19_22525 [WKT96945.1]
GH133
  Q2K19_21505 [WKT96768.1]
GH171
  Q2K19_19925 [WKT96477.1]
GH176
  Q2K19_32630 [WKT98821.1]
  Q2K19_01090 [WKT99142.1]
  Q2K19_13670 [WKU01437.1]
  Q2K19_27245 [WKT97836.1]
  Q2K19_26870 [WKT97765.1]
  Q2K19_32645 [WKT98824.1]
  Q2K19_03245 [WKT99536.1]
  Q2K19_24440 [WKT97299.1]
  Q2K19_17195 [WKT95985.1]
GH184
  Q2K19_27455 [WKT97877.1]
  Q2K19_31700 [WKT98657.1]
  Q2K19_05710 [WKT99985.1]
  Q2K19_27525 [WKT97889.1]
  Q2K19_30145 [WKT98366.1]
  Q2K19_12790 [WKU01275.1]
  Q2K19_30125 [WKT98363.1]
  Q2K19_27460 [WKT97878.1]
  Q2K19_23975 [WKT97210.1]
  Q2K19_00495 [WKT99032.1]
  Q2K19_16775 [WKU02005.1]
  Q2K19_18055 [WKU02238.1]
  Q2K19_26025 [WKT97604.1]
  Q2K19_13865 [WKU01472.1]
  Q2K19_02140 [WKT99338.1]
  Q2K19_29970 [WKT98335.1]
  Q2K19_16725 [WKU01995.1]
GHnc
  Q2K19_20755 [WKT96630.1]
  Q2K19_21510 [WKT96769.1]
  Q2K19_14095 [WKU01514.1]
  Q2K19_01350 [WKT99192.1]
GHnc+CBM50
  Q2K19_28675 [WKT98101.1]
GT1
  Q2K19_23745 [WKT97167.1]
GT2
  Q2K19_01220 [WKT99167.1]
  Q2K19_28795 [WKT98123.1]
  Q2K19_04670 [WKT99788.1]
  Q2K19_32900 [WKT98873.1]
  Q2K19_32495 [WKT98797.1]
  Q2K19_18815 (fragment) [WKU02249.1]
  Q2K19_29920 [WKT98326.1]
  Q2K19_32465 [WKT98791.1]
  Q2K19_01000 [WKT99127.1]
  Q2K19_32450 [WKT98788.1]
  Q2K19_22685 [WKT96973.1]
  Q2K19_16150 [WKU01893.1]
  Q2K19_08630 [WKU00530.1]
  Q2K19_00855 [WKT99100.1]
  Q2K19_32505 [WKT98799.1]
  Q2K19_30065 [WKT98352.1]
  Q2K19_11980 [WKU01133.1]
  Q2K19_20000 [WKT96489.1]
  Q2K19_28120 [WKT97997.1]
  Q2K19_00235 [WKT98983.1]
  Q2K19_24520 [WKT97314.1]
GT4
  Q2K19_21500 [WKT96767.1]
  Q2K19_16065 [WKU01878.1]
  Q2K19_29865 [WKT98316.1]
  Q2K19_19785 [WKT96452.1]
  Q2K19_29190 [WKT98190.1]
  Q2K19_16340 [WKU01929.1]
  Q2K19_06325 [WKU00103.1]
  Q2K19_00015 [WKT98942.1]
  Q2K19_04710 [WKT99796.1]
  Q2K19_00215 [WKT98981.1]
  Q2K19_04665 (fragment) [WKT99787.1]
  Q2K19_00715 [WKT99073.1]
  Q2K19_17990 [WKT96125.1]
  Q2K19_01015 [WKT99130.1]
  Q2K19_04700 [WKT99794.1]
  Q2K19_04695 [WKT99793.1]
  Q2K19_04780 [WKT99809.1]
  Q2K19_00770 (GlgA) [WKT99083.1]
  Q2K19_00745 [WKT99078.1]
  Q2K19_29790 [WKT98302.1]
  Q2K19_04775 [WKT99808.1]
  Q2K19_00735 [WKT99077.1]
  Q2K19_11885 [WKU01115.1]
  Q2K19_00865 [WKU02402.1]
  Q2K19_13815 (MshA) [WKU01462.1]
  Q2K19_23285 [WKT97083.1]
  Q2K19_04690 [WKT99792.1]
  Q2K19_32245 [WKT98752.1]
  Q2K19_30060 [WKU02365.1]
  Q2K19_00860 [WKU02401.1]
  Q2K19_32490 [WKT98796.1]
GT4+GTnc
  Q2K19_00875 [WKT99102.1]
GT9
  Q2K19_00195 [WKT98977.1]
  Q2K19_00225 [WKU02393.1]
  Q2K19_08990 [WKU00597.1]
  Q2K19_01005 (fragment) [WKT99128.1]
GT20
  Q2K19_19845 [WKT96463.1]
  Q2K19_17445 [WKT96030.1]
GT26
  Q2K19_10885 [WKU00941.1]
GT28
  Q2K19_20190 (MurG) [WKT96523.1]
  Q2K19_29170 [WKU02355.1]
  Q2K19_30550 [WKT98445.1]
GT39
  Q2K19_07440 [WKU00307.1]
GT51
  Q2K19_21335 [WKT96737.1]
  Q2K19_12555 [WKU01231.1]
  Q2K19_28595 [WKT98085.1]
  Q2K19_16650 [WKU01981.1]
  Q2K19_11395 [WKU01027.1]
  Q2K19_17420 [WKT96027.1]
GT81
  Q2K19_29785 [WKU02360.1]
GT87
  Q2K19_04570 [WKT99771.1]
  Q2K19_23695 [WKT97159.1]
  Q2K19_11530 [WKU01052.1]
  Q2K19_03205 [WKT99528.1]
GT119
  Q2K19_10855 [WKU02140.1]
GTnc
  Q2K19_04705 [WKT99795.1]
  Q2K19_00220 [WKT98982.1]
  Q2K19_01010 [WKT99129.1]
  Q2K19_08985 [WKU00596.1]
  Q2K19_32915 [WKT98876.1]
CE1
  Q2K19_19480 [WKT96399.1]
CE4
  Q2K19_13635 [WKU02178.1]
  Q2K19_10025 [WKU00781.1]
  Q2K19_16590 [WKU01971.1]
  Q2K19_29165 [WKT98186.1]
CE4+GT2
  Q2K19_09760 [WKU00733.1]
  Q2K19_22905 [WKT97013.1]
CE9
  Q2K19_13310 (NagA) [WKU01371.1]
CE14
  Q2K19_15785 (MshB) [WKU01829.1]
  Q2K19_30575 [WKT98449.1]
  Q2K19_06405 (McA) [WKU00117.1]
AA10
  Q2K19_05775 [WKT99998.1]
AA10+CBM12
  Q2K19_24680 [WKT97346.1]
CBM2
  Q2K19_07750 [WKU00362.1]
  Q2K19_24640 [WKT97338.1]
  Q2K19_21195 [WKT96711.1]
  Q2K19_14225 [WKU01537.1]
CBM2+GH18
  Q2K19_19935 [WKT96479.1]
  Q2K19_16450 [WKU01946.1]
CBM6
  Q2K19_18490 [WKT96216.1]
  Q2K19_25270 [WKT97463.1]
  Q2K19_22835 [WKT96999.1]
CBM12+GH18
  Q2K19_28305 [WKT98029.1]
CBM13
  Q2K19_05680 [WKT99980.1]
CBM16
  Q2K19_13250 [WKU01360.1]
CBM32
  Q2K19_28635 [WKT98093.1]
  Q2K19_26880 [WKT97767.1]
CBM32+CBM32+CBM32
  Q2K19_22665 [WKU02300.1]
CBM35
  Q2K19_31705 [WKT98658.1]
CBM48+GH13
  Q2K19_29850 (TreZ) [WKT98313.1]
  Q2K19_00780 (GlgB) [WKT99085.1]
  Q2K19_29860 (GlgX) [WKT98315.1]
CBM50
  Q2K19_21920 [WKT96842.1]
  Q2K19_25760 [WKT97554.1]
  Q2K19_31710 [WKT98659.1]
CBM84
  Q2K19_23590 [WKT97138.1]
CBMnc
  Q2K19_02460 [WKT99393.1]
CBMnc+GH13
  Q2K19_07260 [WKU00275.1]

The entry described above is Micromonospora sp. NBRC 110009.